L-lysine degradation via saccharopine pathway in Alteromonas confluentis

Class: Amino-acid degradation. Proteins placed by automatic annotation (unreviewed entries).

Sub-pathway: glutaryl-CoA from L-lysine
Step 6 of 6: dihydrolipoyllysine-residue succinyltransferase (EC 2.3.1.61). Genes: BFC18_06185 (A0A1E7ZDZ8)
  N(6)-[(R)-dihydrolipoyl]-L-lysyl-[protein] + succinyl-CoA = N(6)-[(R)-S(8)-succinyldihydrolipoyl]-L-lysyl-[protein] + CoA [RHEA:15213]
